Organism: Triticum urartu
Source: WheataCyc enzyme list, placed on PMN pathways by enzyme name (computationally predicted pathway/genome database)

Reaction steps:
1. β-D-fructofuranose 1,6-bisphosphate => hamamelose-2^1,5-bisphosphate
   no enzyme is linked to this step in the database
2. hamamelose-2^1,5-bisphosphate + 2 H2O => hamamelose + 2 phosphate
   no enzyme is linked to this step in the database
3. hamamelose => 2-carboxy-D-arabinitol
   no enzyme is linked to this step in the database
4. H2O + 2-carboxy-D-arabinitol 1-phosphate => phosphate + 2-carboxy-D-arabinitol (EC 3.1.3.63)
   enzyme: 2-carboxy-D-arabinitol-1-phosphatase, encoded by TuG1812G0400001406.01

Genes (1): TuG1812G0400001406.01

Pathway name: CA1P biosynthesis

Identifier: PWYQT-4433
Synonyms: 2-carboxy-D-arabinitol 1-phosphate biosynthesis
Pathway class: Sugar Derivative Biosynthesis

Summary (from the reference record of this pathway):
General Information: 2-carboxy-D-arabinitol 1-phosphate (CA1P) limits photosynthetic CO2 assimilation at low light because it is a potent, naturally occurring inhibitor of Rubisco (ribulose-1,5-bisphosphate carboxylase/oxygenase; see Calvin-Benson-Bassham cycle). Indeed, Rubisco is only active when an essential lysine residue within the large subunit is carbamylated with CO2 followed by coordination of Mg2+ to form a ternary complex at the catalytic site [PMID 11848907]. CA1P is a naturally occurring analogue of the transition-state of the carboxylase reaction. Its tight binding to the active site of carbamylated Rubisco inhibits the enzyme's catalytic activity [PMID 16593807]. CA1P is important in the diurnal regulation of photosynthesis, particularly during periods of low irradiance or darkness. On transition from dark to light, Rubisco activase promotes the release of CA1P from the catalytic site of Rubisco, and free CA1P is rendered noninhibitory by the action of a light-activated CA1P-phosphatase. CA1P has been shown to be synthesized in a variety of plant species including Arabidopsis thaliana [PMID 16668153] but its biosynthetic pathway has only been determined by radiotracer experiments [PMID 16669073, 11917127] and no enzymes of this biosynthetic process have been characterized.
